Solute transport > channels > mechanosensitive ion channel (Piezo)
Utricularia gibba, MapMan bin assignment (PLAZA 5.0)

Identifier: 24.3.17
Parent bin: Solute transport > channels

Genes assigned to this bin (1):
- unitig_744.g24487
